MapMan bin: Protein homeostasis > ubiquitin-proteasome system > ubiquitin-fold protein conjugation > SUMO conjugation (sumoylation) > SUMO activating E1 heterodimer
Species: Populus trichocarpa
Database: MapMan bin assignment (PLAZA 5.0)
Identifier: 19.2.2.2.2
Parent bin: Protein homeostasis > ubiquitin-proteasome system > ubiquitin-fold protein conjugation > SUMO conjugation (sumoylation)
Child terms with annotated genes: Protein homeostasis > ubiquitin-proteasome system > ubiquitin-fold protein conjugation > SUMO conjugation (sumoylation) > SUMO activating E1 heterodimer > small component SAE1 (2); Protein homeostasis > ubiquitin-proteasome system > ubiquitin-fold protein conjugation > SUMO conjugation (sumoylation) > SUMO activating E1 heterodimer > large component SAE2 (2)

Protein homeostasis > ubiquitin-proteasome system > ubiquitin-fold protein conjugation > SUMO conjugation (sumoylation) > SUMO activating E1 heterodimer > small component SAE1 (2):
- LOC7454574 (SUMO-activating enzyme subunit 1B-1)
- LOC7454734 (SUMO-activating enzyme subunit 1A)

Protein homeostasis > ubiquitin-proteasome system > ubiquitin-fold protein conjugation > SUMO conjugation (sumoylation) > SUMO activating E1 heterodimer > large component SAE2 (2):
- LOC7456359 (SUMO-activating enzyme subunit 2)
- LOC7470011 (SUMO-activating enzyme subunit 2)
